Organism: Musa acuminata
Source: PlantRegMap
Method: promoter scan with the factor's binding motif, no further support

Genes with the motif in their promoter (639):
GSMUA_Achr9G25160_001, GSMUA_Achr11G24830_001, GSMUA_Achr7G12632_001, GSMUA_Achr11G19810_001, GSMUA_AchrUn_randomG03200_001, GSMUA_Achr3G27880_001, GSMUA_Achr9G26000_001, GSMUA_Achr2G09230_001, GSMUA_Achr6G03350_001, GSMUA_Achr11G15630_001, GSMUA_Achr8G11100_001, GSMUA_Achr5G22400_001, GSMUA_AchrUn_randomG01240_001, GSMUA_Achr11G01160_001, GSMUA_Achr10G16750_001, GSMUA_Achr4G27122_001, GSMUA_Achr8G02870_001, GSMUA_Achr9G20170_001, GSMUA_Achr2G17760_001, GSMUA_Achr7G17140_001, GSMUA_Achr6G07600_001, GSMUA_Achr1G08540_001, GSMUA_Achr5G12380_001, GSMUA_Achr8G27320_001, GSMUA_Achr1G07690_001,
GSMUA_Achr6G31970_001, GSMUA_Achr8G21880_001, GSMUA_Achr4G08120_001, GSMUA_Achr3G23880_001, GSMUA_Achr6G16490_001, GSMUA_Achr6G32150_001, GSMUA_Achr8G30860_001, GSMUA_Achr5G24720_001, GSMUA_Achr2G15290_001, GSMUA_Achr9G13050_001, GSMUA_Achr10G05610_001, GSMUA_Achr7G06740_001, GSMUA_AchrUn_randomG19850_001, GSMUA_Achr8G03560_001, GSMUA_Achr8G27740_001, GSMUA_Achr3G21990_001, GSMUA_Achr10G30270_001, GSMUA_Achr5G09770_001, GSMUA_Achr9G04250_001, GSMUA_Achr8G22520_001, GSMUA_Achr11G06560_001, GSMUA_Achr5G20750_001, GSMUA_Achr4G15850_001, GSMUA_Achr3G25390_001, GSMUA_Achr11G03770_001,
GSMUA_Achr2G12530_001, GSMUA_Achr6G04900_001, GSMUA_Achr6G11710_001, GSMUA_Achr4G23880_001, GSMUA_Achr1G27720_001, GSMUA_Achr11G04040_001, GSMUA_Achr9G12620_001, GSMUA_Achr10G27800_001, GSMUA_Achr3G04330_001, GSMUA_Achr11G03410_001, GSMUA_Achr7G08260_001, GSMUA_Achr4G04160_001, GSMUA_Achr6G21330_001, GSMUA_Achr4G31090_001, GSMUA_Achr11G25660_001, GSMUA_Achr10G02270_001, GSMUA_Achr10G23640_001, GSMUA_Achr9G14290_001, GSMUA_Achr3G07460_001, GSMUA_AchrUn_randomG03840_001, GSMUA_Achr3G19110_001, GSMUA_Achr4G02150_001, GSMUA_Achr3G04000_001, GSMUA_Achr1G03500_001, GSMUA_Achr6G33450_001,
GSMUA_Achr6G12470_001, GSMUA_Achr11G08120_001, GSMUA_Achr11G06060_001, GSMUA_AchrUn_randomG23850_001, GSMUA_Achr5G27993_001, GSMUA_Achr2G15440_001, GSMUA_Achr6G16760_001, GSMUA_Achr6G16000_001, GSMUA_Achr1G11920_001, GSMUA_Achr3G12790_001, GSMUA_Achr10G07770_001, GSMUA_Achr4G11660_001, GSMUA_Achr4G08700_001, GSMUA_Achr4G01310_001, GSMUA_Achr7G26660_001, GSMUA_Achr8G08720_001, GSMUA_Achr2G22820_001, GSMUA_Achr2G15752_001, GSMUA_Achr1G27810_001, GSMUA_Achr3G26250_001, GSMUA_Achr10G19700_001, GSMUA_Achr6G10990_001, GSMUA_Achr2G03550_001, GSMUA_Achr7G21870_001, GSMUA_Achr9G30910_001,
GSMUA_Achr3G15610_001, GSMUA_Achr7G07720_001, GSMUA_Achr3G29210_001, GSMUA_Achr9G13930_001, GSMUA_Achr5G05340_001, GSMUA_Achr3G30490_001, GSMUA_Achr4G28240_001, GSMUA_Achr8G32890_001, GSMUA_Achr3G28610_001, GSMUA_Achr5G27260_001, GSMUA_Achr9G07950_001, GSMUA_Achr8G25420_001, GSMUA_AchrUn_randomG23730_001, GSMUA_Achr2G03030_001, GSMUA_Achr4G29570_001, GSMUA_Achr5G25010_001, GSMUA_Achr6G22900_001, GSMUA_Achr1G19570_001, GSMUA_Achr3G19730_001, GSMUA_Achr6G15250_001, GSMUA_Achr5G06540_001, GSMUA_Achr9G30810_001, GSMUA_AchrUn_randomG24910_001, GSMUA_Achr9G14360_001, GSMUA_Achr11G00270_001,
GSMUA_Achr6G23820_001, GSMUA_Achr7G12280_001, GSMUA_Achr2G15410_001, GSMUA_Achr1G12390_001, GSMUA_Achr1G25700_001, GSMUA_AchrUn_randomG24900_001, GSMUA_Achr11G22380_001, GSMUA_Achr10G00020_001, GSMUA_Achr10G21730_001, GSMUA_Achr5G19060_001, GSMUA_Achr6G09860_001, GSMUA_Achr3G04150_001, GSMUA_Achr7G20830_001, GSMUA_Achr4G13220_001, GSMUA_Achr3G16770_001, GSMUA_Achr10G16090_001, GSMUA_Achr7G20380_001, GSMUA_Achr10G07760_001, GSMUA_Achr4G28540_001, GSMUA_Achr9G10990_001, GSMUA_Achr7G09260_001, GSMUA_Achr8G18380_001, GSMUA_Achr3G16160_001, GSMUA_Achr2G16830_001, GSMUA_Achr11G10100_001,
GSMUA_Achr7G18020_001, GSMUA_Achr5G01000_001, GSMUA_Achr1G03050_001, GSMUA_Achr8G30030_001, GSMUA_Achr11G12070_001, GSMUA_Achr10G23720_001, GSMUA_Achr11G09360_001, GSMUA_Achr1G03140_001, GSMUA_Achr7G14250_001, GSMUA_Achr6G06360_001, GSMUA_Achr10G27710_001, GSMUA_Achr2G21860_001, GSMUA_Achr8G20000_001, GSMUA_AchrUn_randomG19170_001, GSMUA_Achr7G20650_001, GSMUA_Achr10G23180_001, GSMUA_Achr6G07940_001, GSMUA_Achr10G20510_001, GSMUA_Achr7G22640_001, GSMUA_Achr10G00470_001, GSMUA_Achr10G09710_001, GSMUA_Achr5G18370_001, GSMUA_Achr2G00820_001, GSMUA_Achr8G25290_001, GSMUA_Achr10G20180_001,
GSMUA_Achr8G21970_001, GSMUA_Achr3G24660_001, GSMUA_Achr7G24490_001, GSMUA_Achr6G17680_001, GSMUA_Achr7G01770_001, GSMUA_Achr10G00960_001, GSMUA_Achr11G06280_001, GSMUA_Achr10G09930_001, GSMUA_Achr5G08680_001, GSMUA_Achr7G19040_001, GSMUA_Achr2G09950_001, GSMUA_Achr5G26440_001, GSMUA_Achr4G26530_001, GSMUA_Achr3G18450_001, GSMUA_Achr4G12960_001, GSMUA_Achr8G07260_001, GSMUA_Achr3G13960_001, GSMUA_Achr7G03220_001, GSMUA_AchrUn_randomG04380_001, GSMUA_Achr9G25660_001, GSMUA_Achr9G17060_001, GSMUA_Achr6G06020_001, GSMUA_Achr5G13870_001, GSMUA_Achr3G00510_001, GSMUA_Achr8G23300_001,
GSMUA_Achr5G22410_001, GSMUA_Achr6G15800_001, GSMUA_Achr4G02380_001, GSMUA_Achr5G21320_001, GSMUA_Achr6G28330_001, GSMUA_Achr8G18410_001, GSMUA_Achr9G02680_001, GSMUA_Achr9G24930_001, GSMUA_Achr7G15070_001, GSMUA_Achr8G21490_001, GSMUA_Achr11G19570_001, GSMUA_Achr11G24540_001, GSMUA_Achr5G26070_001, GSMUA_Achr6G20190_001, GSMUA_Achr6G26380_001, GSMUA_Achr1G25690_001, GSMUA_Achr4G31670_001, GSMUA_Achr3G30970_001, GSMUA_Achr5G10380_001, GSMUA_Achr6G28730_001, GSMUA_Achr3G11760_001, GSMUA_Achr7G18540_001, GSMUA_Achr6G13220_001, GSMUA_Achr10G11030_001, GSMUA_Achr10G29330_001,
GSMUA_Achr4G21600_001, GSMUA_Achr10G14360_001, GSMUA_Achr6G10370_001, GSMUA_Achr9G12110_001, GSMUA_Achr3G04340_001, GSMUA_Achr10G14350_001, GSMUA_Achr9G02530_001, GSMUA_Achr10G20640_001, GSMUA_Achr11G03570_001, GSMUA_Achr1G02290_001, GSMUA_Achr3G18750_001, GSMUA_Achr4G04030_001, GSMUA_Achr6G03080_001, GSMUA_Achr1G01580_001, GSMUA_Achr7G03140_001, GSMUA_Achr6G18130_001, GSMUA_Achr7G11690_001, GSMUA_Achr3G06000_001, GSMUA_Achr9G01940_001, GSMUA_Achr6G23860_001, GSMUA_Achr3G20520_001, GSMUA_Achr2G02900_001, GSMUA_Achr2G08750_001, GSMUA_Achr4G16380_001, GSMUA_Achr7G00820_001,
GSMUA_Achr10G10632_001, GSMUA_Achr5G13860_001, GSMUA_Achr4G25260_001, GSMUA_Achr10G19630_001, GSMUA_Achr5G21120_001, GSMUA_Achr10G18660_001, GSMUA_Achr7G23680_001, GSMUA_Achr6G12290_001, GSMUA_Achr3G12760_001, GSMUA_Achr6G35310_001, GSMUA_Achr5G08530_001, GSMUA_Achr11G11480_001, GSMUA_Achr9G18410_001, GSMUA_AchrUn_randomG09063_001, GSMUA_Achr9G30950_001, GSMUA_Achr6G15950_001, GSMUA_AchrUn_randomG03120_001, GSMUA_Achr11G24710_001, GSMUA_Achr9G15060_001, GSMUA_Achr7G20840_001, GSMUA_Achr7G01890_001, GSMUA_Achr6G10840_001, GSMUA_AchrUn_randomG07170_001, GSMUA_Achr3G19290_001, GSMUA_Achr1G05260_001,
GSMUA_Achr5G04900_001, GSMUA_Achr4G28720_001, GSMUA_Achr11G10990_001, GSMUA_Achr11G00610_001, GSMUA_Achr2G14440_001, GSMUA_Achr4G23420_001, GSMUA_Achr9G12050_001, GSMUA_Achr10G03630_001, GSMUA_Achr7G25820_001, GSMUA_Achr8G00840_001, GSMUA_Achr6G01040_001, GSMUA_Achr3G18060_001, GSMUA_Achr3G16760_001, GSMUA_Achr4G10630_001, GSMUA_Achr6G07500_001, GSMUA_Achr3G01810_001, GSMUA_Achr8G07950_001, GSMUA_Achr4G32370_001, GSMUA_AchrUn_randomG16330_001, GSMUA_AchrUn_randomG12510_001, GSMUA_Achr9G02020_001, GSMUA_Achr8G16710_001, GSMUA_Achr4G09520_001, GSMUA_Achr8G22610_001, GSMUA_Achr2G20510_001,
GSMUA_AchrUn_randomG00860_001, GSMUA_Achr4G27210_001, GSMUA_Achr3G20510_001, GSMUA_Achr5G26560_001, GSMUA_Achr3G05830_001, GSMUA_Achr9G13330_001, GSMUA_Achr11G01890_001, GSMUA_Achr6G19010_001, GSMUA_AchrUn_randomG09430_001, GSMUA_Achr9G14320_001, GSMUA_Achr6G18430_001, GSMUA_Achr1G17340_001, GSMUA_Achr7G11340_001, GSMUA_Achr10G11580_001, GSMUA_Achr1G03690_001, GSMUA_Achr10G01480_001, GSMUA_Achr6G18250_001, GSMUA_Achr5G02230_001, GSMUA_Achr6G03510_001, GSMUA_AchrUn_randomG24890_001, GSMUA_Achr2G03980_001, GSMUA_Achr7G12700_001, GSMUA_Achr10G08900_001, GSMUA_Achr6G29100_001, GSMUA_Achr4G28700_001,
GSMUA_Achr10G03850_001, GSMUA_Achr6G20490_001, GSMUA_Achr11G19400_001, GSMUA_Achr10G07070_001, GSMUA_Achr11G19730_001, GSMUA_Achr6G20520_001, GSMUA_Achr8G00140_001, GSMUA_Achr1G05010_001, GSMUA_Achr2G15450_001, GSMUA_Achr9G03760_001, GSMUA_Achr6G05610_001, GSMUA_Achr9G24180_001, GSMUA_Achr3G30460_001, GSMUA_Achr10G24450_001, GSMUA_Achr4G30180_001, GSMUA_Achr10G29500_001, GSMUA_Achr4G17290_001, GSMUA_Achr9G24710_001, GSMUA_Achr5G26080_001, GSMUA_Achr1G23570_001, GSMUA_Achr3G10290_001, GSMUA_Achr11G21600_001, GSMUA_Achr5G02740_001, GSMUA_Achr1G04770_001, GSMUA_Achr5G19420_001,
GSMUA_Achr6G21120_001, GSMUA_Achr7G19050_001, GSMUA_Achr7G04840_001, GSMUA_Achr11G24410_001, GSMUA_Achr7G01640_001, GSMUA_Achr8G16890_001, GSMUA_Achr8G25300_001, GSMUA_Achr9G08860_001, GSMUA_Achr3G27100_001, GSMUA_Achr1G24840_001, GSMUA_Achr11G01440_001, GSMUA_Achr3G32220_001, GSMUA_Achr5G09430_001, GSMUA_Achr3G04020_001, GSMUA_AchrUn_randomG18640_001, GSMUA_Achr2G14290_001, GSMUA_Achr1G22230_001, GSMUA_Achr4G14270_001, GSMUA_Achr8G31550_001, GSMUA_Achr1G04180_001, GSMUA_Achr7G26510_001, GSMUA_Achr8G05480_001, GSMUA_Achr6G07140_001, GSMUA_Achr10G24000_001, GSMUA_AchrUn_randomG01480_001,
GSMUA_Achr6G36400_001, GSMUA_Achr7G09380_001, GSMUA_Achr1G26460_001, GSMUA_AchrUn_randomG05210_001, GSMUA_Achr6G35940_001, GSMUA_Achr7G09680_001, GSMUA_AchrUn_randomG03260_001, GSMUA_Achr2G02440_001, GSMUA_Achr8G09120_001, GSMUA_Achr10G00870_001, GSMUA_Achr9G00400_001, GSMUA_Achr6G35540_001, GSMUA_Achr7G06140_001, GSMUA_Achr7G26080_001, GSMUA_Achr9G06670_001, GSMUA_Achr6G07910_001, GSMUA_Achr8G03980_001, GSMUA_Achr5G12370_001, GSMUA_Achr2G17580_001, GSMUA_Achr6G07090_001, GSMUA_Achr4G06400_001, GSMUA_Achr5G21242_001, GSMUA_Achr11G04470_001, GSMUA_Achr7G12420_001, GSMUA_Achr3G17900_001,
GSMUA_AchrUn_randomG21800_001, GSMUA_AchrUn_randomG09970_001, GSMUA_Achr9G11980_001, GSMUA_Achr4G27880_001, GSMUA_Achr4G22090_001, GSMUA_Achr6G04000_001, GSMUA_Achr6G28760_001, GSMUA_Achr2G09390_001, GSMUA_Achr2G15680_001, GSMUA_Achr7G01430_001, GSMUA_Achr10G21180_001, GSMUA_Achr11G13130_001, GSMUA_Achr9G25800_001, GSMUA_Achr9G24760_001, GSMUA_Achr5G26350_001, GSMUA_Achr8G16070_001, GSMUA_Achr10G29402_001, GSMUA_Achr2G02560_001, GSMUA_Achr8G02530_001, GSMUA_Achr6G09290_001, GSMUA_Achr5G29080_001, GSMUA_Achr3G07340_001, GSMUA_Achr6G34700_001, GSMUA_Achr1G03620_001, GSMUA_Achr4G19250_001,
GSMUA_Achr6G33980_001, GSMUA_Achr9G06060_001, GSMUA_Achr8G01580_001, GSMUA_Achr7G07180_001, GSMUA_Achr11G22960_001, GSMUA_Achr2G14690_001, GSMUA_Achr8G32000_001, GSMUA_Achr6G03810_001, GSMUA_Achr11G16840_001, GSMUA_Achr9G09920_001, GSMUA_Achr5G01310_001, GSMUA_Achr4G04380_001, GSMUA_AchrUn_randomG20400_001, GSMUA_Achr7G00610_001, GSMUA_Achr3G15660_001, GSMUA_Achr10G10710_001, GSMUA_Achr9G27160_001, GSMUA_Achr1G27260_001, GSMUA_Achr11G10620_001, GSMUA_Achr3G19790_001, GSMUA_Achr11G00920_001, GSMUA_Achr9G25130_001, GSMUA_Achr8G15590_001, GSMUA_Achr5G07810_001, GSMUA_Achr5G13410_001,
GSMUA_Achr10G15120_001, GSMUA_Achr11G10700_001, GSMUA_Achr8G18950_001, GSMUA_Achr1G03100_001, GSMUA_Achr9G18820_001, GSMUA_Achr2G03940_001, GSMUA_Achr8G01550_001, GSMUA_Achr7G22120_001, GSMUA_Achr3G19720_001, GSMUA_Achr11G22030_001, GSMUA_Achr6G28450_001, GSMUA_Achr9G30980_001, GSMUA_Achr5G21180_001, GSMUA_Achr3G27920_001, GSMUA_Achr5G02020_001, GSMUA_Achr11G03190_001, GSMUA_Achr9G28630_001, GSMUA_Achr10G00810_001, GSMUA_Achr11G14340_001, GSMUA_Achr1G20160_001, GSMUA_Achr9G12010_001, GSMUA_Achr5G05180_001, GSMUA_Achr5G05570_001, GSMUA_Achr7G19150_001, GSMUA_Achr4G12200_001,
GSMUA_AchrUn_randomG04530_001, GSMUA_Achr6G12610_001, GSMUA_Achr7G02070_001, GSMUA_Achr5G16320_001, GSMUA_Achr1G02310_001, GSMUA_Achr8G01460_001, GSMUA_Achr8G11670_001, GSMUA_Achr1G24830_001, GSMUA_Achr8G07050_001, GSMUA_Achr1G26990_001, GSMUA_Achr4G03620_001, GSMUA_Achr8G10310_001, GSMUA_Achr3G04060_001, GSMUA_Achr9G15790_001, GSMUA_Achr2G07110_001, GSMUA_Achr10G17530_001, GSMUA_Achr8G15780_001, GSMUA_Achr6G06530_001, GSMUA_AchrUn_randomG23790_001, GSMUA_Achr5G27992_001, GSMUA_Achr6G03820_001, GSMUA_AchrUn_randomG01740_001, GSMUA_Achr11G04200_001, GSMUA_Achr10G04450_001, GSMUA_Achr8G25480_001,
GSMUA_Achr8G18290_001, GSMUA_Achr7G04080_001, GSMUA_Achr8G30710_001, GSMUA_Achr5G07880_001, GSMUA_Achr6G07510_001, GSMUA_Achr4G05760_001, GSMUA_Achr4G32500_001, GSMUA_Achr1G18020_001, GSMUA_AchrUn_randomG16830_001, GSMUA_Achr2G19670_001, GSMUA_Achr2G09700_001, GSMUA_Achr5G26250_001, GSMUA_Achr4G24600_001, GSMUA_Achr8G31820_001, GSMUA_Achr7G20300_001, GSMUA_Achr1G08030_001, GSMUA_Achr3G11820_001, GSMUA_Achr8G15960_001, GSMUA_AchrUn_randomG20350_001, GSMUA_Achr4G08630_001, GSMUA_Achr9G27440_001, GSMUA_Achr8G33310_001, GSMUA_Achr9G29750_001, GSMUA_Achr4G00880_001, GSMUA_Achr4G04080_001,
GSMUA_Achr11G01100_001, GSMUA_Achr4G16080_001, GSMUA_Achr5G25000_001, GSMUA_Achr4G14330_001, GSMUA_Achr10G22560_001, GSMUA_Achr1G14070_001, GSMUA_Achr6G02820_001, GSMUA_Achr4G17280_001, GSMUA_Achr10G01150_001, GSMUA_Achr1G26850_001, GSMUA_Achr6G11330_001, GSMUA_Achr5G09380_001, GSMUA_Achr5G14480_001, GSMUA_Achr5G17910_001, GSMUA_Achr5G04530_001, GSMUA_Achr7G06260_001, GSMUA_Achr10G28500_001, GSMUA_AchrUn_randomG19270_001, GSMUA_Achr9G21980_001, GSMUA_Achr1G11650_001, GSMUA_Achr3G04860_001, GSMUA_Achr8G17000_001, GSMUA_Achr5G04230_001, GSMUA_Achr4G23870_001, GSMUA_Achr5G10780_001,
GSMUA_Achr3G04550_001, GSMUA_Achr2G13550_001, GSMUA_Achr5G20130_001, GSMUA_Achr2G09310_001, GSMUA_Achr10G09410_001, GSMUA_Achr9G12643_001, GSMUA_Achr7G08840_001, GSMUA_Achr6G04260_001, GSMUA_Achr5G20120_001, GSMUA_Achr2G08410_001, GSMUA_Achr11G20560_001, GSMUA_AchrUn_randomG28810_001, GSMUA_Achr6G00690_001, GSMUA_Achr7G18590_001, GSMUA_Achr5G27980_001, GSMUA_Achr11G21750_001, GSMUA_Achr10G28250_001, GSMUA_Achr2G16820_001, GSMUA_Achr6G33270_001, GSMUA_Achr6G15360_001, GSMUA_AchrUn_randomG18630_001, GSMUA_Achr8G31580_001, GSMUA_Achr4G08810_001, GSMUA_Achr1G08420_001, GSMUA_Achr1G08780_001,
GSMUA_AchrUn_randomG17430_001, GSMUA_AchrUn_randomG03380_001, GSMUA_Achr2G12580_001, GSMUA_Achr8G01400_001, GSMUA_Achr10G05260_001, GSMUA_Achr6G28700_001, GSMUA_Achr11G08330_001, GSMUA_Achr4G13360_001, GSMUA_Achr2G03540_001, GSMUA_Achr7G19090_001, GSMUA_Achr8G05210_001, GSMUA_Achr11G22010_001, GSMUA_Achr4G02180_001, GSMUA_Achr10G16740_001, GSMUA_Achr5G10620_001, GSMUA_Achr1G07380_001, GSMUA_Achr7G17320_001, GSMUA_Achr5G21710_001, GSMUA_Achr3G02030_001, GSMUA_Achr10G31130_001, GSMUA_Achr10G03370_001, GSMUA_Achr4G27290_001, GSMUA_Achr7G17090_001, GSMUA_Achr6G25400_001, GSMUA_Achr7G21500_001,
GSMUA_Achr6G03210_001, GSMUA_Achr10G07130_001, GSMUA_Achr2G11210_001, GSMUA_Achr4G23630_001, GSMUA_Achr7G02260_001, GSMUA_Achr10G12790_001, GSMUA_Achr8G28380_001, GSMUA_Achr5G17100_001, GSMUA_Achr11G17770_001, GSMUA_Achr5G00520_001, GSMUA_Achr10G29340_001, GSMUA_Achr1G07810_001, GSMUA_Achr3G16860_001, GSMUA_Achr7G02550_001, GSMUA_Achr5G21130_001, GSMUA_Achr9G00980_001, GSMUA_Achr5G16610_001, GSMUA_Achr2G06370_001, GSMUA_Achr3G15970_001, GSMUA_Achr5G25640_001, GSMUA_Achr11G25650_001, GSMUA_Achr1G02020_001, GSMUA_Achr1G23560_001, GSMUA_Achr9G02760_001, GSMUA_Achr4G12660_001,
GSMUA_Achr3G10090_001, GSMUA_Achr1G09380_001, GSMUA_Achr7G04932_001, GSMUA_Achr11G06900_001, GSMUA_Achr11G19560_001, GSMUA_Achr3G24290_001, GSMUA_Achr7G20930_001, GSMUA_Achr6G34160_001, GSMUA_Achr6G27780_001, GSMUA_Achr8G11010_001, GSMUA_Achr10G25480_001, GSMUA_Achr11G02260_001, GSMUA_Achr7G05450_001, GSMUA_Achr8G34030_001

Regulon: GSMUA_Achr9G01400_001 targets
